MapMan bin: Protein biosynthesis > ribosome biogenesis > small ribosomal subunit (SSU) > SSU proteome > associated component RACK1
Species: Salvia bowleyana
Database: MapMan bin assignment (PLAZA 5.0)
Identifier: 17.1.3.1.33
Parent bin: Protein biosynthesis > ribosome biogenesis > small ribosomal subunit (SSU) > SSU proteome

Genes assigned to this bin (1):
- SalBow1G6621
